EMBL GEMs Flavobacterium seoulense EM1321, a genome-scale metabolic model of Flavobacterium seoulense EM1321: subsystems with one or two reactions
The model file names no subsystems; reactions are grouped by the subsystem or pathway that their identifiers have in BiGG, VMH, KEGG or MetaCyc, so a group may be only a fragment of its pathway.

Urea cycle and metabolism of amino groups
1. 4-Aminobutyraldehyde:NAD+ oxidoreductase, EC 1.2.1.3
   4-Aminobutanal + H2O + Nicotinamide adenine dinucleotide phosphate => 4-Aminobutanoate + 2 H+ + Nicotinamide adenine dinucleotide phosphate - reduced  (cytosol)

Pentose and glucuronate interconversions
1. Alpha-N-arabinofuranosidase
   2 H2O + Alpha-L-Arabinan (3 subunits) => 3 L-Arabinose  (extracellular space)
   Genes: WP_035658758.1

Aminosugars metabolism
1. Phosphoacetylglucosamine mutase, EC 5.4.2.3
   N-Acetyl-D-glucosamine 6-phosphate <=> N-Acetyl-D-glucosamine 1-phosphate  (cytosol)

Carbohydrate Metabolism
1. Acetolactate decarboxylase, EC 4.1.1.5
   (S)-2-Acetolactate + H+ => CO2 + R Acetoin  (cytosol)

Fatty Acid Degradation
1. Acyl-CoA dehydrogenase (butanoyl-CoA), EC 1.3.99.2
   Crotonoyl-CoA + H+ + Nicotinamide adenine dinucleotide - reduced => Butanoyl-CoA + Nicotinamide adenine dinucleotide  (cytosol)
   Genes: WP_035657889.1 or WP_035660063.1
2. Acyl-CoA dehydrogenase (hexanoyl-CoA), EC 1.3.1.44
   H+ + Trans-Hex-2-enoyl-CoA + Nicotinamide adenine dinucleotide - reduced => Hexanoyl-CoA (n-C6:0CoA) + Nicotinamide adenine dinucleotide  (cytosol)
   Genes: WP_035660063.1

Vitamins and Cofactor Biosynthesis
1. Acyl Carrier Protein Synthase, EC 3.6.1.-
   Coenzyme A + H2O => 2 H+ + Pantetheine 4'-phosphate + Adenosine 3',5'-bisphosphate  (cytosol)
   Genes: WP_035658255.1
2. Phosphopantothenate-cysteine ligase, EC 6.3.2.5
   D-4'-Phosphopantothenate + CTP + L-Cysteine => N-((R)-4-Phosphopantothenoyl)-L-cysteine + CDP + H+ + Phosphate  (cytosol)
   Genes: WP_035657227.1

Nucleotides
1. Adenylate kinase (d form)
   DAMP + DATP <=> 2 DADP  (cytosol)
   Genes: WP_035659259.1
2. Sulfate adenylyltransferase, EC 2.7.7.4
   ATP + H+ + Sulfate => Adenosine 5'-phosphosulfate + Diphosphate  (cytosol)
   Genes: WP_035661038.1 and WP_035661040.1

Coenzymes and prosthetic groups
1. 4 amino 5 hydroxymethyl 2 methylpyrimidine synthetase
   5-amino-1-(5-phospho-D-ribosyl)imidazole + H2O => 4-Amino-5-hydroxymethyl-2-methylpyrimidine + Glycolaldehyde + 0.5 O2 + Phosphate  (cytosol)
   Genes: WP_035656922.1

IMP Biosynthesis
1. Phosphoribosylaminoimidazole carboxylase, EC 4.1.1.21
   5-amino-1-(5-phospho-D-ribosyl)imidazole + CO2 <=> 5-amino-1-(5-phospho-D-ribosyl)imidazole-4-carboxylate + H+  (cytosol)
   Genes: WP_035659266.1 and WP_035659268.1

TCA cycle
1. Pyruvate dehydrogenase (dihydrolipoamide dehydrogenase) reversible, EC 1.8.1.4
   Nicotinamide adenine dinucleotide + Dihydrolipoamide => H+ + Nicotinamide adenine dinucleotide - reduced + Lipoamide  (cytosol)
   Genes: WP_035657937.1 or WP_035662294.1
2. Oxoglutarate dehydrogenase (lipoamide), EC 1.2.4.2
   2-Oxoglutarate + H+ + Lipoamide <=> CO2 + S Succinyldihydrolipoamide  (cytosol)
   Genes: WP_035656762.1

Glycerolipid metabolism
1. Alcohol dehydrogenase  glycerol  NADP, EC 1.1.1.72
   D-Glyceraldehyde + H+ + Nicotinamide adenine dinucleotide phosphate - reduced => Glycerol + Nicotinamide adenine dinucleotide phosphate  (cytosol)
   Genes: WP_035659143.1

Starch metabolism
1. Amylose hydrolysis by alpha-1,4-amylase
   199 H2O + Amylose (n=300 repeat units, alpha-1,4-glc) => 100 D-Glucose + 100 Maltose  (extracellular space)
   Genes: WP_035660149.1

Phenylalanine, tyrosine and tryptophan biosynthesis
1. Anthranilate synthase 2, EC 4.1.3.27
   Chorismate + Ammonium => Anthranilate + H+ + H2O + Pyruvate  (cytosol)
   Genes: WP_035660445.1 and WP_035660446.1

Sulfur metabolism
1. Adenosine 5'-phosphosulfate reductase;, EC 1.8.4.10
   Adenosine 5'-phosphosulfate + Reduced thioredoxin => AMP + 2 H+ + Sulfite + Oxidized thioredoxin  (cytosol)
   Genes: WP_035661035.1
2. Sulfite reductase (NADPH2), EC 1.8.1.2
   5 H+ + 3 Nicotinamide adenine dinucleotide phosphate - reduced + Sulfite => 3 H2O + Hydrogen sulfide + 3 Nicotinamide adenine dinucleotide phosphate  (cytosol)
   Genes: WP_035656980.1 and WP_035661043.1

Starch and sucrose metabolism
1. Beta-glucosidase, EC 3.2.1.74
   H2O + Cellobiose => 2 D-Glucose  (cytosol)
   Genes: WP_035656710.1 or WP_035659043.1

Transport, ABC system
1. Choline sulfate ABC transporter
   ATP [cytosol] + H2O [cytosol] + Choline sulfate [periplasm] => ADP [cytosol] + H+ [cytosol] + Phosphate [cytosol] + Choline sulfate [cytosol]

Alternate Carbon and Nitrogen source, Amines and Polyamines Metabolism
1. CHOLINE-SULFATASE-RXN, EC 3.1.6.6
   H2O + Choline sulfate => Choline + H+ + Sulfate  (cytosol)
   Genes: WP_035659802.1

UTP/CTP de novo Synthesis
1. DHORD3, EC 1.3.3.1
   (S)-Dihydroorotate + Menaquinone 6 <=> Orotate + Menaquinol 6  (cytosol)
   Genes: WP_035657838.1

Fatty acid activation
1. Fatty acid  CoA ligase  hexadecanoate, EC 6.2.1.3
   ATP + Coenzyme A + Hexadecanoate (n-C16:0) => AMP + Palmitoyl-CoA (n-C16:0CoA) + Diphosphate  (cytosol)
   Genes: WP_035657899.1

Fatty Acid Metabolism
1. FAO10
   ATP + 9 Coenzyme A + 7 Flavin adenine dinucleotide oxidized + 8 H2O + 8 Nicotinamide adenine dinucleotide + Octadecenoate (n-C18:1) => 9 Acetyl-CoA + AMP + 7 Flavin adenine dinucleotide reduced + 8 H+ + 8 Nicotinamide adenine dinucleotide - reduced + Diphosphate  (cytosol)
2. FAS200
   3 H+ + Malonyl-CoA + 2 Nicotinamide adenine dinucleotide phosphate - reduced + Octadecanoate (n-C18:0) => CO2 + Coenzyme A + H2O + 2 Nicotinamide adenine dinucleotide phosphate + Arachidic acid  (cytosol)

Photosynthesis
1. Ferredoxin---NADP+ reductase, EC 1.18.1.2
   H+ + Nicotinamide adenine dinucleotide phosphate + 2 Reduced ferredoxin <=> Nicotinamide adenine dinucleotide phosphate - reduced + 2 Oxidized ferredoxin  (cytosol)

Glycine, serine and threonine metabolism
1. Glycine-cleavage complex, EC 1.4.4.2
   Glycine + H+ + Lipoylprotein => CO2 + S Aminomethyldihydrolipoylprotein  (cytosol)

One carbon pool by folate
1. Glycine cleavage complex, EC 2.1.2.10
   5,6,7,8-Tetrahydrofolate + S Aminomethyldihydrolipoylprotein => 5,10-Methylenetetrahydrofolate + Ammonium + Dihydrolipolprotein  (cytosol)
   Genes: WP_035660299.1 or (WP_035657137.1 and WP_035660299.1)

Glucan Metabolism
1. Glucan hydrolysis by beta-1,4- and beta-1,3 glucosidase
   3 H2O + Beta-1,3/1,4-glucan (Barley, n=4, Glc beta1->3,4 Glc) => 4 D-Glucose  (cytosol)
   Genes: WP_035656710.1 or WP_035659043.1
2. Glucan hydrolysis by beta-1,4- and beta-1,3 glucosidase
   5 H2O + Beta-1,3/1,4-glucan (Barley, n=6, Glc beta1->3,4 Glc) => 6 D-Glucose  (cytosol)
   Genes: WP_035656710.1 or WP_035659043.1

Glycogen Metabolism
1. Glycogen hydrolysis by samylases
   1124 H2O + Glycogen (n=1500 repeat units) (glc alpha 1,4/6 glc) => 750 D-Glucose + 375 Maltose  (extracellular space)
   Genes: WP_035660149.1

Glutathione metabolism
1. Glutathione peridoxase, EC 1.11.1.9
   2 Reduced glutathione + Hydrogen peroxide => Oxidized glutathione + 2 H2O  (cytosol)
   Genes: WP_035658823.1

Tyrosine metabolism
1. 2-hydroxyhepta-2,4-diene-1,7-dioate isomerase
   2-Hydroxyhepta-2-4-dienedioate <=> 2-Oxohept-3-ene-1,7-dioate  (cytosol)
   Genes: WP_035660494.1
2. 2-oxo-hept-3-ene-1,7-dioate hydratase, EC 4.2.1.-
   H2O + 2-Oxohept-3-ene-1,7-dioate => 2,4-Dihydroxyhept-2-enedioate  (cytosol)

Terpenoid backbone biosynthesis
1. Hydroxymethylglutaryl-CoA lyase, EC 4.1.3.4
   Hydroxymethylglutaryl CoA => Acetoacetate + Acetyl-CoA  (cytosol)
   Genes: WP_035657841.1

Putative Transporters
1. 3-(3-hydroxyphenyl)propionate transport via proton symport, reversible
   3-(3-hydroxy-phenyl)propionate [extracellular space] + H+ [extracellular space] <=> 3-(3-hydroxy-phenyl)propionate [cytosol] + H+ [cytosol]
   Genes: WP_035657801.1

ICIT transport
1. Isocitrate transport inout via proton symport
   H+ [extracellular space] + Isocitrate [extracellular space] <=> H+ [cytosol] + Isocitrate [cytosol]

Fatty acid elongation
1. B-ketoacyl synthetase (palmitate, n-C16:0), EC 2.3.1.85
   Acetyl-CoA + 20 H+ + 7 Malonyl-CoA + 14 Nicotinamide adenine dinucleotide phosphate - reduced => 7 CO2 + 8 Coenzyme A + 6 H2O + Hexadecanoate (n-C16:0) + 14 Nicotinamide adenine dinucleotide phosphate  (cytosol)
   Genes: WP_035659285.1 and WP_035659598.1

Respiratory chain
1. LDH D1
   D-Lactate + Menaquinone 6 => Pyruvate + Menaquinol 6  (cytosol)
   Genes: WP_035662414.1
2. NADPHQR
   H+ + Nicotinamide adenine dinucleotide phosphate - reduced + Menaquinone 6 => Nicotinamide adenine dinucleotide phosphate + Menaquinol 6  (cytosol)
   Genes: WP_035658125.1

Laminarine Metabolism
1. Laminaribiase
   H2O + Laminaribiose => 2 D-Glucose  (cytosol)
   Genes: WP_035656710.1 or WP_035659043.1

Membrane bioenergetics
1. NADH dehydrogenase  Menaquinone 7  no proton
   H+ + Nicotinamide adenine dinucleotide - reduced + Menaquinone 7 => Nicotinamide adenine dinucleotide + Menaquinol 7  (cytosol)
   Genes: WP_035662140.1
2. Nitrate reductase
   2 H+ [cytosol] + Nitrate [cytosol] + Menaquinol 7 [cytosol] => H2O [cytosol] + Nitrite [cytosol] + 2 H+ [extracellular space] + Menaquinone 7 [cytosol]

Other
1. Ammomnium proton dissociation
   H+ + Ammonia <=> Ammonium  (cytosol)
   Genes: none (spontaneous)

Biomass and maintenance functions
1. Nucleoside-triphosphatase (ATP), EC 3.6.4.9
   ATP + H2O => ADP + H+ + Phosphate  (cytosol)
   Genes: WP_035659085.1 or WP_035661066.1 or WP_035662362.1
2. ATP maintenance requirement, EC 3.6.1.15, 3.6.1.3, 3.6.1.5
   ATP + H2O => ADP + H+ + Phosphate  (cytosol)
   Genes: none (spontaneous)

Nitrite metabolism
1. NTRARz
   Nitrate + Reduced thioredoxin => H2O + Nitrite + Oxidized thioredoxin  (cytosol)
   Genes: WP_035660318.1

Aromatic Acid Breakdown
1. Phenylacetic acid transport via outer membrane porin
   Phenylacetic acid [extracellular space] <=> Phenylacetic acid [periplasm]
   Genes: WP_035661894.1

Gluconeogenesis
1. Pyruvate dehydrogenase (lipoamide), EC 1.2.4.1
   H+ + Pyruvate + Lipoamide => CO2 + S-Acetyldihydrolipoamide  (cytosol)
   Genes: WP_035657937.1
2. Pyruvate dehydrogenase (dihydrolipoamide) reversible, EC 2.3.1.12
   Coenzyme A + S-Acetyldihydrolipoamide <=> Acetyl-CoA + Dihydrolipoamide  (cytosol)

Propanoate metabolism
1. Propionyl-CoA carboxylase, EC 6.4.1.3
   ATP + Bicarbonate + Propanoyl-CoA => ADP + H+ + (S)-Methylmalonyl-CoA + Phosphate  (cytosol)

Respiration
1. Polyphosphate kinase
   ATP + Diphosphate => ADP + Inorganic triphosphate  (cytosol)
   Genes: WP_035657603.1 or WP_035659982.1
2. Polyphosphate kinase
   ATP + Phosphate => ADP + Diphosphate  (cytosol)
   Genes: WP_035657603.1 or WP_035659982.1

Redox Metabolism
1. Peroxidase (multiple substrates), EC 1.11.1.7
   Hydrogen peroxide + Methanol => Formaldehyde + 2 H2O  (cytosol)
   Genes: WP_035657902.1

Vitamin B6 metabolism
1. Pyridoxine oxidase, EC 1.4.3.5
   O2 + Pyridoxine => Hydrogen peroxide + Pyridoxal  (cytosol)
   Genes: WP_035662385.1

Pyridoxine Metabolism
1. Pyridoxal oxidase, EC 1.4.3.5
   2 Hydrogen peroxide + Pyridoxamine => 2 H2O + Ammonium + 0.5 O2 + Pyridoxal  (cytosol)
   Genes: WP_035662385.1

Raffinose Metabolism
1. Raffinose hydrolyzing enzyme, EC 3.2.1.26
   H2O + Raffinose => D-Fructose + Melibiose  (cytosol)
   Genes: WP_035657947.1

Alternate Carbon source
1. Raffinose hydrolase, EC 3.2.1.26
   H2O + Raffinose => D-Fructose + Melibiose  (periplasm)
   Genes: WP_035657947.1

Secondary transporters
1. D sorbitol transport in via proton symport
   H+ [extracellular space] + D-Sorbitol [extracellular space] => H+ [cytosol] + D-Sorbitol [cytosol]
   Genes: WP_035662619.1

Glycogen and sucrose metabolism
1. Sucrose phosphate synthase, EC 2.4.1.14
   D-Fructose 6-phosphate + UDPglucose => H+ + Sucrose 6-phosphate + UDP  (cytosol)
   Genes: WP_035658890.1

Glyoxylate and dicarboxylate metabolism
1. Serine-glyoxilate aminotransferase, EC 2.6.1.45
   Glyoxylate + L-Serine <=> Glycine + Hydroxypyruvate  (cytosol)

Oxidoreduction of electron transfer metabolites
1. Succinyl-coA reductase (NADPH), EC 1.2.1.76
   H+ + Nicotinamide adenine dinucleotide phosphate - reduced + Succinyl-CoA <=> Coenzyme A + Nicotinamide adenine dinucleotide phosphate + Succinic semialdehyde  (cytosol)

SUC transport
1. Sucrose transport in via ABC transport
   ATP [cytosol] + H2O [cytosol] + Sucrose [extracellular space] => ADP [cytosol] + H+ [cytosol] + Phosphate [cytosol] + Sucrose [cytosol]

Cofactor and Prosthetic Group Metabolism
1. Hydrogen peroxide reductase (thioredoxin), EC 1.11.1.16
   Hydrogen peroxide + Reduced thioredoxin => 2 H2O + Oxidized thioredoxin  (cytosol)
   Genes: (WP_026708908.1 and WP_035658192.1) or (WP_035656938.1 and WP_035658192.1)

Glycine, serine, alanine, and threonine metabolism
1. L-allo-Threonine Aldolase, EC 4.1.2.5
   L-Allo-threonine => Acetaldehyde + Glycine  (cytosol)
   Genes: WP_035657911.1
2. Threonine aldolase, EC 4.1.2.5
   L-Threonine => Acetaldehyde + Glycine  (cytosol)
   Genes: WP_035657911.1

Aminosugar metabolism
1. UDP-N-acetyl-D-glucosamine 2-epimerase (Hydrolysis), EC 5.1.3.7
   H2O + UDP-N-acetyl-D-glucosamine => N-Acetyl-D-mannosamine + H+ + UDP  (cytosol)
   Genes: WP_035661836.1